Organism: Oryza meridionalis

Inferred computationally, by protein orthology, from the curated rice pathway; names of forms and residue numbers follow that pathway's proteins.

Steps, following the curated links (steps without a link are placed after those that make their inputs):

Step 1: fungal pathogen recognition step1 by LYP6
Inputs: LYP6 (OMERI06G08050) [plasma membrane] + chitin [extracellular region]
Outputs: chitin:LYP6 [plasma membrane]
Where:
  chitin = complex of GlcNAc
  GlcNAc = aldehydo-N-acetyl-D-glucosamine
  chitin:LYP6 = complex of LYP6 (OMERI06G08050), chitin (from fungal pathogen)
  chitin (from fungal pathogen) = complex of GlcNAc
Followed by: step 2

Step 2: Fungal recognition step 2: LYP6:chitin activates CERK1
Inputs: CERK1:RacGEF1 + chitin:LYP6
Outputs: chitin:LYP6:phospho-CERK1:RacGEF1
Takes place in: plasma membrane
Where:
  CERK1:RacGEF1 = complex of OMERI01G34290, CERK1 (OMERI08G16870)
  chitin:LYP6:phospho-CERK1:RacGEF1 = complex of chitin:LYP6, phospho-phosphorylated-CERK1 (OMERI08G16870), OMERI01G34290
  phospho-phosphorylated-CERK1 (OMERI08G16870): with phosphorylated residue
Followed by: step 3

Step 3: Fungal recognition by LYP6 step 3: activation of Rac1
Inputs: GTP [cytosol] + Rac1GTPase:GDP [plasma membrane]
Outputs: GDP [cytosol] + Rac1GTPase:GTP [plasma membrane]
Enzyme or catalyst: chitin:LYP6:phospho-CERK1:RacGEF1 [plasma membrane], guanyl-nucleotide exchange factor activity
Where:
  Rac1GTPase:GDP = complex of RAC1 (OMERI01G08200), GDP
  Rac1GTPase:GTP = complex of RAC1 (OMERI01G08200)

Step 4: Fungal recognition by LYP4 step 3: activation of Rac1
Inputs: GTP [cytosol] + Rac1GTPase:GDP [plasma membrane]
Outputs: GDP [cytosol] + Rac1GTPase:GTP [plasma membrane]
Enzyme or catalyst: chitin:LYP4:phospho-CERK1:RacGEF1 [plasma membrane], guanyl-nucleotide exchange factor activity
Where:
  chitin:LYP4:phospho-CERK1:RacGEF1 = complex of chitin:LYP4, phospho-phosphorylated-CERK1 (OMERI08G16870), OMERI01G34290
  chitin:LYP4 = complex of LYP4 (OMERI09G13310), chitin (from fungal pathogen)

Step 5: Fungal recognition Step 3: activation of Rac1 by Chitin: CEBiP:-phospho-CERK1:RacGEF1
Inputs: GTP [cytosol] + 2 Rac1GTPase:GDP [plasma membrane]
Outputs: GDP [cytosol] + Rac1GTPase:GTP [plasma membrane]
Enzyme or catalyst: Chitin:CEBiP:PhosCERK1:RacGEF1 [plasma membrane], guanyl-nucleotide exchange factor activity
Where:
  Chitin:CEBiP:PhosCERK1:RacGEF1 = complex of OMERI01G34290, phospho-phosphorylated-CERK1 (OMERI08G16870), 2xCEBiP:Chitin
  2xCEBiP:Chitin = complex of 2 Ghost homologue of CEBiP, chitin (from fungal pathogen)

Step 6: Bacterial pathogen recognition by LYP4 step 3: activation of Rac1
Inputs: GTP [cytosol] + Rac1GTPase:GDP [plasma membrane]
Outputs: GDP [cytosol] + Rac1GTPase:GTP [plasma membrane]
Enzyme or catalyst: peptidoglycan:LYP4:Phospho-CERK1:RacGEF1: [plasma membrane], guanyl-nucleotide exchange factor activity
Where:
  peptidoglycan:LYP4:Phospho-CERK1:RacGEF1: = complex of peptidoglycan:LYP4, phospho-phosphorylated-CERK1 (OMERI08G16870), OMERI01G34290
  peptidoglycan:LYP4 = complex of LYP4 (OMERI09G13310), Peptidoglycan (from bacterial pathogen)
  Peptidoglycan (from bacterial pathogen) = complex of peptidoglycan
  peptidoglycan (as a complex) = complex of peptidoglycan

Step 7: dephosphorylation of Rac1:GTP
Inputs: GDP [cytosol] + Rac1GTPase:GTP [plasma membrane]
Outputs: GTP [cytosol] + Rac1GTPase:GDP [plasma membrane]
Positive regulators: OMERI07G21430 [nucleoplasm]

Step 8: Bacterial recognition by LYP6 step3:activation of Rac1 by LYP6:phospho-CERK1:RacGEF1
Inputs: GTP [cytosol] + Rac1GTPase:GDP [plasma membrane]
Outputs: GDP [cytosol] + Rac1GTPase:GTP [plasma membrane]
Enzyme or catalyst: peptidoglycan:LYP6:phospho-CERK1:RacGEF1: [plasma membrane], GTP-dependent protein kinase activity (EC 2.7.11)
Where:
  peptidoglycan:LYP6:phospho-CERK1:RacGEF1: = complex of peptidoglycan:LYP6, phospho-phosphorylated-CERK1 (OMERI08G16870), OMERI01G34290
  peptidoglycan:LYP6 = complex of LYP6 (OMERI06G08050), Peptidoglycan (from bacterial pathogen)

Step 9: phosphorylation of SPL11
Inputs: SPL11 (OMERI08G15750)
Outputs: phospho-phosphorylated-SPL11 (OMERI08G15750)
Takes place in: nucleoplasm
Enzyme or catalyst: OMERI07G21430, protein kinase activity
Where:
  phospho-phosphorylated-SPL11 (OMERI08G15750): with phosphorylated residue

Step 10: ubiquitination of SPIN6
Inputs: OMERI07G21430
Outputs: OMERI07G21430 {ubiquitinylated lysine}
Takes place in: nucleoplasm
Enzyme or catalyst: phospho-phosphorylated-SPL11 (OMERI08G15750), ubiquitin-ubiquitin ligase activity

Step 11: Superoxide dismutase cytosol
Inputs: H+ + O2.-
Outputs: O2 + H2O2
Takes place in: cytosol
Enzyme or catalyst: SOD/SODCC, superoxide dismutase copper chaperone activity
Where:
  O2.- = superoxide
  SOD/SODCC = any of OMERI07G21780, OMERI03G15680
Follows, from another pathway: RBOHs generate superoxide from oxygen in plasma membrane
Leads on, in another pathway, to: Catalase cytosol

Step 12: fungal pathogen recognition step1 by LYP4
Inputs: LYP4 (OMERI09G13310) [plasma membrane] + chitin [extracellular region]
Outputs: chitin:LYP4 [plasma membrane]

Participating genes (9): OMERI01G08200, OMERI01G34290, OMERI03G15680, OMERI06G08050, OMERI07G21430, OMERI07G21780, OMERI08G15750, OMERI08G16870, OMERI09G13310

Pathway: Recognition of fungal and bacterial pathogens and immunity response
Plant Reactome R-OME-9611432; GO: response to stress (GO:0006950)

Part of: Responses to stimuli: biotic stimuli and stresses